Organism: Helicobacter didelphidarum. Proteins placed by automatic annotation (unreviewed entries).

Sub-pathway: D-glyceraldehyde 3-phosphate and beta-D-fructose 6-phosphate from D-ribose 5-phosphate and D-xylulose 5-phosphate (non-oxidative stage)
Step 2 of 3: transaldolase (EC 2.2.1.2). Genes: tal (CQA53_06745, A0A3D8IIV7)
  D-sedoheptulose 7-phosphate + D-glyceraldehyde 3-phosphate = D-erythrose 4-phosphate + beta-D-fructose 6-phosphate [RHEA:17053]

Pathway: pentose phosphate pathway (carbohydrate degradation) in Helicobacter didelphidarum.
